EMBL GEMs Vibrio ostreicida UCD KL16: Citric Acid Cycle
Organism: Vibrio ostreicida UCD KL16
12 reactions and 19 genes.
The model file names no subsystems; reactions are grouped by the subsystem or pathway that their identifiers have in BiGG, VMH, KEGG or MetaCyc, so a group may be only a fragment of its pathway.

- Fumarate + Menaquinol 8 -> Menaquinone 8 + Succinate in the cytosol. Fumarate reductase, encoded by WP_076588960.1 and WP_076588961.1 and WP_076588962.1 and WP_076588963.1.
- ATP + CoA + Succinate <-> ADP + Phosphate + Succinyl-CoA in the cytosol. Succinyl-CoA synthetase (ADP-forming) (EC 6.2.1.5), encoded by WP_076585613.1 and WP_076585615.1.
- 2-Demethylmenaquinol 8 + Fumarate -> 2-Demethylmenaquinone 8 + Succinate in the cytosol. Fumarate reductase (EC 1.3.99.1), encoded by WP_076588960.1 and WP_076588961.1 and WP_076588962.1 and WP_076588963.1.
- Fumarate + H2O <-> L-Malate in the cytosol. Fumarase (EC 4.2.1.2), encoded by WP_076589387.1 or WP_076590160.1.
- L-Malate + NAD+ <-> H+ + NADH + Oxaloacetate in the cytosol. Malate dehydrogenase (EC 1.1.1.37), encoded by WP_076589487.1.
- Acetyl-CoA + H2O + Oxaloacetate -> Citrate + CoA + H+ in the cytosol. Citrate synthase (EC 2.3.3.3), encoded by WP_076585627.1.
- Citrate <-> Isocitrate in the cytosol. Aconitase (EC 4.2.1.3), encoded by WP_076586174.1.
- Cis-Aconitate + H2O <-> Isocitrate in the cytosol. Aconitase (half-reaction B, Isocitrate hydro-lyase) (EC 4.2.1.3), encoded by WP_076586174.1.
- Isocitrate + NADP+ <-> 2-Oxoglutarate + CO2 + NADPH in the cytosol. Isocitrate dehydrogenase (NADP) (EC 1.1.1.42), encoded by WP_076587161.1.
- 2-Oxoglutarate + CoA + NAD+ -> CO2 + NADH + Succinyl-CoA in the cytosol. 2-Oxogluterate dehydrogenase (EC 2.3.1.61), encoded by WP_076585617.1 and WP_076585619.1 and WP_076586142.1.
- Citrate <-> Cis-Aconitate + H2O in the cytosol. Aconitase (half-reaction A, Citrate hydro-lyase) (EC 4.2.1.3), encoded by WP_076586174.1.
- FADH2 + Fumarate -> FAD + Succinate in the cytosol. Succinate dehydrogenase (EC 1.3.5.1), encoded by WP_076585621.1 and WP_076585623.1 and WP_076585625.1 and WP_076585988.1.